Organism: Callipepla squamata. Proteins placed by automatic annotation (unreviewed entries).

Sub-pathway: hypotaurine from L-cysteine
Step 1 of 2: cysteine dioxygenase (EC 1.13.11.20). Genes: ASZ78_014939 (A0A226N0J3)
  L-cysteine + O2 = 3-sulfino-L-alanine + H(+) [RHEA:20441]

Pathway: taurine biosynthesis (organosulfur biosynthesis) in Callipepla squamata.
